Pyridoxal 5'-phosphate salvage in Hanseniaspora valbyensis NRRL Y-1626

Class: Cofactor metabolism. Proteins placed by automatic annotation (unreviewed entries).

Other members. Genes: HANVADRAFT_13754 (A0A1B7TFL2), HANVADRAFT_23239 (A0A1B7TFN0)
